UDP-N-acetyl-alpha-D-glucosamine biosynthesis in Anabarilius grahami

Class: Nucleotide-sugar biosynthesis. Proteins placed by automatic annotation (unreviewed entries).

Sub-pathway: N-acetyl-alpha-D-glucosamine 1-phosphate from alpha-D-glucosamine 6-phosphate (route I)
Step 1 of 2: glucosamine-phosphate N-acetyltransferase (EC 2.3.1.4). Genes: DPX16_15279 (A0A3N0XWU3)
  D-glucosamine 6-phosphate + acetyl-CoA = N-acetyl-D-glucosamine 6-phosphate + CoA + H(+) [RHEA:10292]

Sub-pathway: alpha-D-glucosamine 6-phosphate from D-fructose 6-phosphate
Step 1 of 1: glutamine--fructose-6-phosphate transaminase (isomerizing) (EC 2.6.1.16). Genes: DPX16_18597 (A0A3N0YP77)
  D-fructose 6-phosphate + L-glutamine = D-glucosamine 6-phosphate + L-glutamate [RHEA:13237]
